Fatty acid beta-oxidation in Acinetobacter boissieri

Class: Lipid metabolism. Proteins placed by automatic annotation (unreviewed entries).

Member: 3-hydroxyacyl-CoA dehydrogenase (EC 1.1.1.35). Genes: SAMN05421733_107178 (A0A1G6I2C8)
  a (3S)-3-hydroxyacyl-CoA + NAD(+) = a 3-oxoacyl-CoA + NADH + H(+) [RHEA:22432]
